IMP biosynthesis via salvage pathway in Ruminiclostridium hungatei

Class: Purine metabolism. Proteins placed by automatic annotation (unreviewed entries).

Sub-pathway: IMP from hypoxanthine
Step 1 of 1: hypoxanthine phosphoribosyltransferase (EC 2.4.2.8). Genes: hpt (CLHUN_06310, A0A1V4SPC6)
  GMP + diphosphate = guanine + 5-phospho-alpha-D-ribose 1-diphosphate [RHEA:25424]
  IMP + diphosphate = hypoxanthine + 5-phospho-alpha-D-ribose 1-diphosphate [RHEA:17973]
